Organism: Luteipulveratus mongoliensis. Proteins placed by automatic annotation (unreviewed entries).

Other members. Genes: VV02_16835 (A0A0K1JR47)

Pathway: phytoene biosynthesis (carotenoid biosynthesis) in Luteipulveratus mongoliensis.
